Isopentenyl diphosphate biosynthesis via DXP pathway in Pseudomonas chlororaphis

Class: Isoprenoid biosynthesis. Proteins placed by automatic annotation (unreviewed entries).

Sub-pathway: isopentenyl diphosphate from 1-deoxy-D-xylulose 5-phosphate
Step 1 of 6: 1-deoxy-D-xylulose-5-phosphate reductoisomerase (EC 1.1.1.267). Genes: dxr (VM99_11985, A0A0G3GJ02)
  2-C-methyl-D-erythritol 4-phosphate + NADP(+) = 1-deoxy-D-xylulose 5-phosphate + NADPH + H(+) [RHEA:13717]
Step 2 of 6: 2-C-methyl-D-erythritol 4-phosphate cytidylyltransferase (EC 2.7.7.60). Genes: ispD (VM99_11905, A0A0G3GC18)
  2-C-methyl-D-erythritol 4-phosphate + CTP + H(+) = 4-CDP-2-C-methyl-D-erythritol + diphosphate [RHEA:13429]
Step 3 of 6: 4-(cytidine 5'-diphospho)-2-C-methyl-D-erythritol kinase (EC 2.7.1.148). Genes: ispE (VM99_04495, A0A0G3G7Y9)
  4-CDP-2-C-methyl-D-erythritol + ATP = 4-CDP-2-C-methyl-D-erythritol 2-phosphate + ADP + H(+) [RHEA:18437]
Step 4 of 6: 2-C-methyl-D-erythritol 2,4-cyclodiphosphate synthase (EC 4.6.1.12). Genes: ispF (VM99_13685, A0A0G3GD91)
  4-CDP-2-C-methyl-D-erythritol 2-phosphate = 2-C-methyl-D-erythritol 2,4-cyclic diphosphate + CMP [RHEA:23864]
Step 5 of 6: (E)-4-hydroxy-3-methylbut-2-enyl-diphosphate synthase (flavodoxin) (EC 1.17.7.3). Genes: ispG (VM99_12545, A0A0G3GE94)
  (2E)-4-hydroxy-3-methylbut-2-enyl diphosphate + oxidized [flavodoxin] + H2O + 2 H(+) = 2-C-methyl-D-erythritol 2,4-cyclic diphosphate + reduced [flavodoxin] [RHEA:43604]
Step 6 of 6: 4-hydroxy-3-methylbut-2-enyl diphosphate reductase (EC 1.17.7.4). Genes: ispH (VM99_07715, A0A0G3G9U5)
  isopentenyl diphosphate + 2 oxidized [2Fe-2S]-[ferredoxin] + H2O = (2E)-4-hydroxy-3-methylbut-2-enyl diphosphate + 2 reduced [2Fe-2S]-[ferredoxin] + 2 H(+) [RHEA:24488]
  dimethylallyl diphosphate + 2 oxidized [2Fe-2S]-[ferredoxin] + H2O = (2E)-4-hydroxy-3-methylbut-2-enyl diphosphate + 2 reduced [2Fe-2S]-[ferredoxin] + 2 H(+) [RHEA:24825]
